Glutathione biosynthesis in Marinobacter orientalis

Class: Sulfur metabolism. Proteins placed by automatic annotation (unreviewed entries).

Sub-pathway: glutathione from L-cysteine and L-glutamate
Step 1 of 2: glutamate--cysteine ligase (EC 6.3.2.2). Genes: gshA (HIU99_06380, A0A7Y0RBK9)
  L-cysteine + L-glutamate + ATP = gamma-L-glutamyl-L-cysteine + ADP + phosphate + H(+) [RHEA:13285]
Step 2 of 2: glutathione synthase (EC 6.3.2.3). Genes: gshB (HIU99_03220, A0A7Y0NJH7)
  gamma-L-glutamyl-L-cysteine + glycine + ATP = glutathione + ADP + phosphate + H(+) [RHEA:13557]
